S-adenosylmethioninamine biosynthesis in Stenotrophomonas acidaminiphila

Class: Amine and polyamine biosynthesis. Proteins placed by automatic annotation (unreviewed entries).

Sub-pathway: S-adenosylmethioninamine from S-adenosyl-L-methionine
Step 1 of 1: adenosylmethionine decarboxylase (EC 4.1.1.50). Genes: speD (AOT14_31580, A0A0R0DJI5)
  S-adenosyl-L-methionine + H(+) = S-adenosyl 3-(methylsulfanyl)propylamine + CO2 [RHEA:15981]
